RNA degradation - Paraclostridium bifermentans
KEGG pathway pbif03018
Organism: Paraclostridium bifermentans (Prokaryotes > Bacteria > Clostridia > Paraclostridium)
Genes are placed on KEGG's reference pathway by orthology. The organism may not use every step.
Only part of this genome's gene assignments is listed here.
Class: Genetic Information Processing > Folding, sorting and degradation

Genes:
  pfkA (KXZ80_01440): 6-phosphofructokinase [K00850; EC 2.7.1.11]
  KXZ80_04375: polyribonucleotide nucleotidyltransferase [K00962; EC 2.7.7.8]
  eno (KXZ80_01865): phosphopyruvate hydratase [K01689; EC 4.2.1.11]
  rho (KXZ80_01130): transcription termination factor Rho [K03628]
  recQ (KXZ80_07355): DNA helicase RecQ [K03654; EC 5.6.2.4]
  hfq (KXZ80_10115): host factor-I protein [K03666]
  dnaK (KXZ80_03430): molecular chaperone DnaK [K04043]
  groL (KXZ80_14855): chaperonin GroEL [K04077; EC 5.6.1.7]
  KXZ80_02585: DEAD/DEAH box helicase [K05592; EC 5.6.2.7]
  KXZ80_09765: DEAD/DEAH box helicase [K05592; EC 5.6.2.7]
  KXZ80_10860: DEAD/DEAH box helicase [K05592; EC 5.6.2.7]
  KXZ80_13810: DEAD/DEAH box helicase [K05592; EC 5.6.2.7]
  KXZ80_01975: DEAD/DEAH box helicase [K11927; EC 5.6.2.7]
  rnr (KXZ80_01895): ribonuclease R [K12573; EC 3.1.13.1]
  rny (KXZ80_04435): ribonucrease Y [K18682; EC 3.1.-.-]
